Gut microbiome atlas model msp_0911: Purine metabolism
Organism: unclassified Clostridiales 4 (metagenomic species pangenome msp_0911)
48 reactions.
The model file names no subsystems; reactions are grouped by the subsystem or pathway that their identifiers have in BiGG, VMH, KEGG or MetaCyc, so a group may be only a fragment of its pathway.

- H2O + ATP → ADP + Phosphate + H+ in the cytosol. ATP phosphohydrolase (protein-secreting) (EC 3.6.1.3, 3.6.1.5, 3.6.1.8, 3.6.1.15, 3.6.3.1, 3.6.3.2, 3.6.3.3, 3.6.3.4, 3.6.3.5, 3.6.3.6, 3.6.3.7, 3.6.3.8, 3.6.3.9, 3.6.3.10, 3.6.3.11, 3.6.3.12, 3.6.3.14, 3.6.3.15, 3.6.3.16, 3.6.3.17, 3.6.3.18, 3.6.3.19, 3.6.3.20, 3.6.3.21, 3.6.3.22, 3.6.3.23, 3.6.3.24, 3.6.3.25, 3.6.3.26, 3.6.3.27, 3.6.3.28, 3.6.3.29, 3.6.3.30, 3.6.3.31, 3.6.3.32, 3.6.3.33, 3.6.3.34, 3.6.3.35, 3.6.3.36, 3.6.3.37, 3.6.3.38, 3.6.3.39, 3.6.3.40, 3.6.3.41, 3.6.3.42, 3.6.3.43, 3.6.3.44, 3.6.3.46, 3.6.3.47, 3.6.3.48, 3.6.3.49, 3.6.3.50, 3.6.3.51, 3.6.3.52, 3.6.3.53, 3.6.4.1, 3.6.4.2, 3.6.4.3, 3.6.4.4, 3.6.4.5, 3.6.4.6, 3.6.4.7, 3.6.4.8, 3.6.4.9, 3.6.4.10, 3.6.4.11, 3.6.1.-), no gene assigned.
- ATP + AMP ⇌ 2 ADP in the cytosol. ATP:AMP phosphotransferase (EC 2.7.4.3), no gene assigned.
- H2O + AppppA → ATP + AMP in the cytosol. P1,P4-Bis(5'-adenosyl) tetraphosphate nucleotidohydrolase (EC 3.6.1.17), no gene assigned.
- H2O + Guanosine 3',5'-bis(diphosphate) → PPi + GDP in the cytosol. Guanosine-3',5'-bis(diphosphate) 3'-pyrophosphohydrolase (EC 3.1.7.2), no gene assigned.
- H2O + GTP → PPi + GMP in the cytosol. Guanosine 5'-triphosphate pyrophosphohydrolase (EC 3.6.1.8, 3.6.1.19), no gene assigned.
- ATP + GMP ⇌ ADP + GDP in the cytosol. ATP:(d)GMP phosphotransferase (EC 2.7.4.8), no gene assigned.
- ATP + NH3 + XMP ⇌ PPi + AMP + H+ + GMP in the cytosol. Xanthosine-5'-phosphate:ammonia ligase (AMP-forming) (EC 6.3.4.1, 6.3.5.2), no gene assigned.
- ATP + GTP → AMP + Guanosine 5'-triphosphate,3'-diphosphate in the cytosol. ATP:GTP 3'-pyrophosphotransferase (EC 2.7.6.5), no gene assigned.
- GDP + Phosphoenolpyruvate → Pyruvate + GTP in the cytosol. GTP:pyruvate O2-phosphotransferase (EC 2.7.1.40), no gene assigned.
- H2O + ITP → PPi + IMP in the cytosol. Inosine 5'-triphosphate pyrophosphohydrolase (EC 3.6.1.8, 3.6.1.19), no gene assigned.
- H2O + IMP ⇌ FAICAR in the cytosol. IMP 1,2-hydrolase (decyclizing) (EC 3.5.4.10), no gene assigned.
- H2O + NAD + IMP ⇌ NADH + H+ + XMP in the cytosol. IMP:NAD+ oxidoreductase (EC 1.1.1.205), no gene assigned.
- H2O + ATP + L-Glutamine + XMP → PPi + AMP + L-Glutamate + H+ + GMP in the cytosol. Xanthosine-5'-phosphate:L-glutamine amido-ligase (AMP-forming) (EC 6.3.5.2), no gene assigned.
- GTP + L-Aspartate + IMP ⇌ Phosphate + GDP + 2 H+ + Adenylosuccinate in the cytosol. IMP:L-aspartate ligase (GDP-forming) (EC 6.3.4.4), no gene assigned.
- Adenylosuccinate ⇌ AMP + Fumarate in the cytosol. N6-(1,2-Dicarboxyethyl)AMP AMP-lyase (EC 4.3.2.2), no gene assigned.
- SAICAR ⇌ Fumarate + AICAR in the cytosol. 1-(5'-Phosphoribosyl)-5-amino-4-(N-succinocarboxamide)-imidazole (EC 4.3.2.2), no gene assigned.
- 10-Formyltetrahydrofolate + AICAR → Tetrahydrofolate + FAICAR in the cytosol. 10-Formyltetrahydrofolate:5'-phosphoribosyl-5-amino-4- (EC 2.1.2.3), no gene assigned.
- H2O + ADPribose → AMP + ribose-5-phosphate in the cytosol. ADPribose ribophosphohydrolase (EC 3.6.1.13), no gene assigned.
- H2O + L-Glutamine + PRPP → PPi + L-Glutamate + 5-Phosphoribosylamine in the cytosol. 5-Phosphoribosylamine:pyrophosphate phosphoribosyltransferase (EC 2.4.2.14), no gene assigned.
- ATP + Glycine + 5-Phosphoribosylamine → ADP + Phosphate + H+ + GAR in the cytosol. 5-Phospho-D-ribosylamine:glycine ligase (ADP-forming) (EC 6.3.4.13), no gene assigned.
- 10-Formyltetrahydrofolate + GAR → H+ + Tetrahydrofolate + N-Formyl-GAR in the cytosol. 10-Formyltetrahydrofolate:5'-phosphoribosylglycinamide (EC 2.1.2.2), no gene assigned.
- H2O + ATP + L-Glutamine + N-Formyl-GAR → ADP + Phosphate + L-Glutamate + H+ + 5'-Phosphoribosylformylglycinamidine in the cytosol. 5'-Phosphoribosylformylglycinamide:L-glutamine amido-ligase (EC 6.3.5.3), no gene assigned.
- ATP + 5'-Phosphoribosylformylglycinamidine ⇌ ADP + Phosphate + H+ + AIR in the cytosol. 2-(Formamido)-N1-(5-phosphoribosyl)acetamidine cyclo-ligase (EC 6.3.3.1), no gene assigned.
- H2O + GppppG → GTP + GMP in the cytosol. P1,P4-Bis(5'-nucleosyl)-tetraphosphate nucleotidohydrolase (EC 3.6.1.17), no gene assigned.
- Phosphate + H+ + Adenosine ⇌ Adenine + Ribose 1-phosphate in the cytosol. Adenosine:orthophosphate ribosyltransferase (EC 2.4.2.1), no gene assigned.
- PRPP + Adenine → PPi + AMP in the cytosol. AMP:pyrophosphate phosphoribosyltransferase (EC 2.4.2.7, 2.4.2.8), no gene assigned.
- H2O + H+ + Adenine → NH3 + HYXN in the cytosol. Adenine aminohydrolase (EC 3.5.4.2), no gene assigned.
- PRPP + HYXN → PPi + IMP in the cytosol. IMP:pyrophosphate phosphoribosyltransferase (EC 2.4.2.8), no gene assigned.
- Phosphate + H+ + Inosine ⇌ HYXN + Ribose 1-phosphate in the cytosol. inosine:orthophosphate ribosyltransferase (EC 2.4.2.1, 2.4.2.15), no gene assigned.
- Phosphate + H+ + Deoxyinosine ⇌ HYXN + deoxyribose-1-phosphate in the cytosol. Deoxyinosine:orthophosphate ribosyltransferase (EC 2.4.2.1, 2.4.2.4), no gene assigned.
- Phosphate + H+ + Deoxyguanosine ⇌ Guanine + deoxyribose-1-phosphate in the cytosol. Deoxyguanosine:orthophosphate ribosyltransferase (EC 2.4.2.1, 2.4.2.4), no gene assigned.
- PRPP + Guanine → PPi + GMP in the cytosol. GMP:pyrophosphate phosphoribosyltransferase (EC 2.4.2.7, 2.4.2.8, 2.4.2.22), no gene assigned.
- H2O + H+ + Guanine → NH3 + XAN in the cytosol. Guanine aminohydrolase (EC 3.5.4.3), no gene assigned.
- PRPP + XAN → PPi + XMP in the cytosol. XMP:pyrophosphate phosphoribosyltransferase (EC 2.4.2.22, 2.4.2.8), no gene assigned.
- Phosphate + H+ + Xanthosine ⇌ XAN + Ribose 1-phosphate in the cytosol. Xanthosine:orthophosphate ribosyltransferase (EC 2.4.2.1), no gene assigned.
- Phosphate + H+ + Guanosine ⇌ Guanine + Ribose 1-phosphate in the cytosol. guanosine:orthophosphate ribosyltransferase (EC 2.4.2.1, 2.4.2.15), no gene assigned.
- Phosphate + H+ + Deoxyadenosine ⇌ Adenine + deoxyribose-1-phosphate in the cytosol. Deoxyadenosine:orthophosphate ribosyltransferase (EC 2.4.2.1, 2.4.2.4), no gene assigned.
- H+ + Deoxyguanosine + Triphosphate → H2O + dGTP in the cytosol. dGTP triphosphohydrolase (EC 3.1.5.1), no gene assigned.
- H2O + dGTP → PPi + dGMP in the cytosol. 2'-Deoxyguanosine 5'-triphosphate pyrophosphohydrolase (EC 3.6.1.19), no gene assigned.
- ATP + dGMP ⇌ ADP + dGDP in the cytosol. ATP:(d)GMP phosphotransferase (EC 2.7.4.12, 2.7.4.8), no gene assigned.
- Phosphoenolpyruvate + dGDP → Pyruvate + dGTP in the cytosol. dATP:pyruvate O2-phosphotransferase (EC 2.7.1.40), no gene assigned.
- H2O + XppppX → XMP + XTP in the cytosol. P1,P4-Bis(5'-nucleosyl)-tetraphosphate nucleotidohydrolase (EC 3.6.1.17), no gene assigned.
- H2O + XTP → PPi + XMP in the cytosol. XTP pyrophosphohydrolase (EC 3.6.1.19), no gene assigned.
- H2O + dITP → PPi + dIMP in the cytosol. 2'-Deoxyinosine-5'-triphosphate pyrophosphohydrolase (EC 3.6.1.19), no gene assigned.
- PRPP + 5-Amino-4-imidazolecarboxyamide → PPi + AICAR in the cytosol. 1-(5'-Phosphoribosyl)-5-amino-4-imidazolecarboxamide:pyrophosphate (EC 2.4.2.7), no gene assigned.
- ATP + L-Aspartate + 5'-Phosphoribosyl-4-carboxy-5-aminoimidazole → ADP + Phosphate + 2 H+ + SAICAR in the cytosol. 1-(5-Phosphoribosyl)-5-amino-4-carboxyimidazole:L-aspartate ligase (EC 6.3.2.6), no gene assigned.
- 5'-Phosphoribosyl-4-carboxy-5-aminoimidazole → H+ + 5-phosphoribosyl-5-carboxyaminoimidazole in the cytosol. 5-carboxyamino-1-(5-phospho-D-ribosyl)imidazole carboxymutase (EC 5.4.99.18), no gene assigned.
- GTP + trdrd → H2O + dGTP + trdox in the cytosol. Ribonucleotide reductase: GTP (EC 1.17.4.2), no gene assigned.